Organism: Eucalyptus grandis
Source: MapMan bin assignment (PLAZA 5.0)

Genes assigned to this bin (1):
- LOC104418728 (polynucleotide 5'-hydroxyl-kinase NOL9)

MapMan bin: Protein biosynthesis > ribosome biogenesis > rRNA biosynthesis > ITS2 rRNA removal > polynucleotide kinase (GRC3)
Identifier: 17.1.1.9.2
Parent bin: Protein biosynthesis > ribosome biogenesis > rRNA biosynthesis > ITS2 rRNA removal
